Organism: Woeseia oceani. Proteins placed by automatic annotation (unreviewed entries).

Member: methylisocitrate lyase (EC 4.1.3.30). Genes: prpB (BA177_00085, A0A193LBC3)
  (2S,3R)-3-hydroxybutane-1,2,3-tricarboxylate = pyruvate + succinate [RHEA:16809]
Member: 2-methylcitrate dehydratase (EC 4.2.1.79). Genes: BA177_00095 (A0A193LBF7)
  (2S,3S)-2-methylcitrate = 2-methyl-cis-aconitate + H2O [RHEA:17725]

Pathway: propanoate degradation (organic acid metabolism) in Woeseia oceani.
